Organism: Heterocephalus glaber
Source: Rat Genome Database Pathway Ontology annotations
Evidence codes: ISO sequence orthology

Genes annotated directly: ISO from PID (56):
Atf2, B2m, Cd247, Cd3d, Cd3e, Cd3g, Cd4, Cd8a, Cd8b, Eomes, Faslg, Fos, Gadd45b, Gadd45g, Hlx, Ifng, Il12a, Il12b, Il12rb1, Il12rb2, Il18, Il18r1, Il18rap, Il1b, Il1r1,
Il2, Il2ra, Il2rb, Il2rg, Il4, Jak2, Lck, LOC101706353, LOC101726631, Map2k3, Map2k6, Mapk14, Mtor, Nfkb1, Nfkb2, Nos2, Ppp3ca, Ppp3cb, Ppp3r1, Rab7a, Rela, Relb, Ripk2, Socs1, Sphk2,
Stat1, Stat3, Stat4, Stat6, Tbx21, Tyk2

Pathway: interleukin-12 signaling pathway
Interleukin-12 signaling activates the Jak-Stat intracellular cascade and promotes the differentiation and proliferation of Th1 cells and the production of interferon-gamma.
Identifier: PW:0000914
Parent terms: is a interleukin-12 family mediated signaling pathway
